Riboflavin biosynthesis in Amycolatopsis vancoresmycina DSM 44592

Class: Cofactor biosynthesis. Proteins placed by automatic annotation (unreviewed entries).

Sub-pathway: 2-hydroxy-3-oxobutyl phosphate from D-ribulose 5-phosphate
Step 1 of 1: 3,4-dihydroxy-2-butanone-4-phosphate synthase (EC 4.1.99.12); GTP cyclohydrolase II (EC 3.5.4.25). Genes: ribBA (H480_27406, R1G158)
  D-ribulose 5-phosphate = (2S)-2-hydroxy-3-oxobutyl phosphate + formate + H(+) [RHEA:18457]
  GTP + 4 H2O = 2,5-diamino-6-hydroxy-4-(5-phosphoribosylamino)-pyrimidine + formate + 2 phosphate + 3 H(+) [RHEA:23704]

Sub-pathway: 5-amino-6-(D-ribitylamino)uracil from GTP
Step 1 of 4: GTP cyclohydrolase II (EC 3.5.4.25). Genes: ribA (H480_29596, R1HMW9), ribA (H480_23692, R1HR52)
  GTP + 4 H2O = 2,5-diamino-6-hydroxy-4-(5-phosphoribosylamino)-pyrimidine + formate + 2 phosphate + 3 H(+) [RHEA:23704]
Step 2 of 4: diaminohydroxyphosphoribosylaminopyrimidine deaminase (EC 3.5.4.26); 5-amino-6-(5-phosphoribosylamino)uracil reductase (EC 1.1.1.193). Genes: H480_05225 (R1GEH8)
  2,5-diamino-6-hydroxy-4-(5-phosphoribosylamino)-pyrimidine + H2O + H(+) = 5-amino-6-(5-phospho-D-ribosylamino)uracil + NH4(+) [RHEA:21868]
  5-amino-6-(5-phospho-D-ribitylamino)uracil + NADP(+) = 5-amino-6-(5-phospho-D-ribosylamino)uracil + NADPH + H(+) [RHEA:17845]

Sub-pathway: riboflavin from 2-hydroxy-3-oxobutyl phosphate and 5-amino-6-(D-ribitylamino)uracil
Step 1 of 2: 6,7-dimethyl-8-ribityllumazine synthase (EC 2.5.1.78). Genes: ribH (H480_27411, R1I486)
  (2S)-2-hydroxy-3-oxobutyl phosphate + 5-amino-6-(D-ribitylamino)uracil = 6,7-dimethyl-8-(1-D-ribityl)lumazine + phosphate + 2 H2O + H(+) [RHEA:26152]

Not placed at a step:
Other members. Genes: H480_22657 (R1G444)
